Amino acids and related molecules in Pisciglobus halotolerans DSM 27630
Subsystem of EMBL GEMs Pisciglobus halotolerans DSM 27630, a genome-scale metabolic model of Pisciglobus halotolerans DSM 27630. It holds 5 reactions and 2 genes.
The model file names no subsystems; reactions are grouped by the subsystem or pathway that their identifiers have in BiGG, VMH, KEGG or MetaCyc, so a group may be only a fragment of its pathway.

1. 5 deoxyribos 5 ylhomocysteinase, EC 4.4.1.21
   H2O + S-Ribosyl-L-homocysteine => L-Homocysteine + D-Ribose  (cytosol)

2. L methionine R oxide reductase  trdrd
   Reduced thioredoxin + L methionine R oxide => H2O + L-Methionine + Oxidized thioredoxin  (cytosol)
   Genes: WP_047392679.1

3. L methionine R oxide  H2O2
   Hydrogen peroxide + L-Methionine => H2O + L methionine R oxide  (cytosol)
   Genes: WP_047392679.1

4. L methionine S oxide reductase  H2O2
   Hydrogen peroxide + L-Methionine => H2O + L Methionine S oxide  (cytosol)
   Genes: WP_092093326.1

5. L methionine S oxide reductase  trdrd, EC 1.8.4.13, 1.8.4.14
   Reduced thioredoxin + L Methionine S oxide => H2O + L-Methionine + Oxidized thioredoxin  (cytosol)
   Genes: WP_092093326.1

Genes: WP_047392679.1, WP_092093326.1